MapMan bin: Protein homeostasis > proteolysis > serine-type peptidase activities > S54-class protease (RBL))
Species: Sequoiadendron giganteum
Database: MapMan bin assignment (PLAZA 5.0)
Identifier: 19.4.2.6
Parent bin: Protein homeostasis > proteolysis > serine-type peptidase activities

Genes assigned to this bin (16):
SEGI_02403, SEGI_05482, SEGI_08167, SEGI_08776, SEGI_10602, SEGI_13627, SEGI_18914, SEGI_21055, SEGI_22454, SEGI_26369, SEGI_31453, SEGI_32652, SEGI_33584, SEGI_34128, SEGI_39406, SEGI_40739
